L-ascorbate biosynthesis via UDP-alpha-D-glucuronate pathway in Chinchilla lanigera

Class: Cofactor biosynthesis. Proteins placed by automatic annotation (unreviewed entries).

Sub-pathway: L-ascorbate from UDP-alpha-D-glucuronate
Step 4 of 4: L-gulonolactone oxidase (EC 1.1.3.8). Genes: LOC102006528 (A0A8C2VUW2)
  L-gulono-1,4-lactone + O2 = L-ascorbate + H2O2 + H(+) [RHEA:32363]
